Pathway: Polycyclic aromatic hydrocarbon degradation - Chelativorans sp. AA-79
KEGG pathway chea00624
Organism: Chelativorans sp. AA-79 (Prokaryotes > Bacteria > Alphaproteobacteria > Chelativorans)
Genes are placed on KEGG's reference pathway by orthology. The organism may not use every step.
Class: Metabolism > Xenobiotics biodegradation and metabolism

[Reactions]
  3,4-Dihydroxybenzoate => 3-Carboxy-cis,cis-muconate. 3,4-Dihydroxybenzoate + Oxygen <=> 3-Carboxy-cis,cis-muconate (R01631, EC 1.13.11.3). Catalysed by protocatechuate 3,4-dioxygenase, alpha subunit: pcaG (PVE73_10390); protocatechuate 3,4-dioxygenase, beta subunit: pcaH (PVE73_10395).
  2-Carboxybenzaldehyde => Phthalate. 2-Carboxybenzaldehyde + NAD+ + H2O <=> Phthalate + NADH + H+ (R05643, EC 1.2.1.78). Catalysed by 2-formylbenzoate dehydrogenase: PVE73_08100.
